EMBL GEMs Lentzea albida DSM 44437: Polyprenyl Metabolism
Organism: Lentzea albida DSM 44437
5 reactions and 2 genes.
The model file names no subsystems; reactions are grouped by the subsystem or pathway that their identifiers have in BiGG, VMH, KEGG or MetaCyc, so a group may be only a fragment of its pathway.

- Farnesyl diphosphate + 7 Isopentenyl diphosphate → 7 Diphosphate + (E,E,E,E,E,E,E,Z,Z) Decaprenyl diphosphate in the cytosol. DCPDPS, no gene assigned.
- Isopentenyl diphosphate + (E,E,E,E,E,E,E,Z,Z) Decaprenyl diphosphate → Diphosphate + Undecaprenyl diphosphate in the cytosol. UDPDPS2, encoded by WP_089922326.1.
- Farnesyl diphosphate + 7 Isopentenyl diphosphate → 7 Diphosphate + All trans Decaprenyl diphosphate in the cytosol. Decaprenyl synthase (EC 2.5.1.91), no gene assigned.
- Isopentenyl diphosphate + All trans Decaprenyl diphosphate → Diphosphate + Undecaprenyl diphosphate in the cytosol. Undecaprenyl-diphosphate synthase, encoded by WP_089922326.1.
- 2-C-methyl-D-erythritol 2,4-cyclodiphosphate + H+ → 1-hydroxy-2-methyl-2-(E)-butenyl 4-diphosphate + H2O in the cytosol. 2C-methyl-D-erythritol 2,4 cyclodiphosphate dehydratase, encoded by WP_089917747.1.

Genes: WP_089917747.1, WP_089922326.1